Pathway: Thiamine metabolism - Arcobacter porcinus
KEGG pathway apoc00730
Organism: Arcobacter porcinus (Prokaryotes > Bacteria > Campylobacterota > Arcobacter)
The steps and any description are KEGG's general ones. This genome's genes are matched to them by orthology.
Class: Metabolism > Metabolism of cofactors and vitamins

## Thiamine biosynthesis, prokaryotes, AIR (+ DXP/tyrosine) => TMP/TPP (module M00127, complete in this genome)
1. Sulfur-carrier protein => Adenylyl-[sulfur-carrier protein]. Sulfur-carrier protein + ATP <=> Adenylyl-[sulfur-carrier protein] + Diphosphate (R07459, EC 2.7.7.73). Catalysed by sulfur carrier protein ThiS adenylyltransferase: thiFIII (APORC_0154).
2. Adenylyl-[sulfur-carrier protein] => Thiocarboxy-[sulfur-carrier protein]. [Enzyme]-S-sulfanylcysteine + Adenylyl-[sulfur-carrier protein] + Reduced acceptor <=> AMP + Thiocarboxy-[sulfur-carrier protein] + [Enzyme]-cysteine + Acceptor (R07461, EC 2.8.1.4). Catalysed by tRNA uracil 4-sulfurtransferase: thiI (APORC_1200).
3. New starting compound: L-Tyrosine => Iminoglycine. L-Tyrosine + S-Adenosyl-L-methionine + Reduced acceptor <=> Iminoglycine + 4-Cresol + 5'-Deoxyadenosine + L-Methionine + Acceptor (R10246, EC 4.1.99.19). Catalysed by 2-iminoacetate synthase: thiH (APORC_0156).
4. 1-Deoxy-D-xylulose 5-phosphate + Iminoglycine + Thiocarboxy-[sulfur-carrier protein] => 2-[(2R,5Z)-2-Carboxy-4-methylthiazol-5(2H)-ylidene]ethyl phosphate. 1-Deoxy-D-xylulose 5-phosphate + Iminoglycine + Thiocarboxy-[sulfur-carrier protein] <=> 2-[(2R,5Z)-2-Carboxy-4-methylthiazol-5(2H)-ylidene]ethyl phosphate + Sulfur-carrier protein + 2 H2O (R10247, EC 2.8.1.10). Catalysed by thiazole synthase: thiG (APORC_0155).
5. 2-[(2R,5Z)-2-Carboxy-4-methylthiazol-5(2H)-ylidene]ethyl phosphate <=> 2-(2-Carboxy-4-methylthiazol-5-yl)ethyl phosphate (R09977, EC 5.3.99.10). Catalysed by thiazole tautomerase (transcriptional regulator TenI): APORC_0157.
6. New starting compound: Aminoimidazole ribotide => 4-Amino-2-methyl-5-(phosphooxymethyl)pyrimidine. Aminoimidazole ribotide + S-Adenosyl-L-methionine <=> 4-Amino-2-methyl-5-(phosphooxymethyl)pyrimidine + 5'-Deoxyadenosine + L-Methionine + Formate + CO (R03472, EC 4.1.99.17). Catalysed by phosphomethylpyrimidine synthase: thiC (APORC_0152).
7. 4-Amino-2-methyl-5-(phosphooxymethyl)pyrimidine => 4-Amino-5-hydroxymethyl-2-methylpyrimidine diphosphate. ATP + 4-Amino-2-methyl-5-(phosphooxymethyl)pyrimidine <=> ADP + 4-Amino-5-hydroxymethyl-2-methylpyrimidine diphosphate (R04509, EC 2.7.4.7). Catalysed by hydroxymethylpyrimidine/phosphomethylpyrimidine kinase: thiD (APORC_0158).
8. 4-Amino-5-hydroxymethyl-2-methylpyrimidine diphosphate + 2-(2-Carboxy-4-methylthiazol-5-yl)ethyl phosphate => Thiamin monophosphate. 4-Amino-5-hydroxymethyl-2-methylpyrimidine diphosphate + 2-(2-Carboxy-4-methylthiazol-5-yl)ethyl phosphate <=> Thiamin monophosphate + Diphosphate + CO2 (R10712, EC 2.5.1.3). Catalysed by thiamine-phosphate pyrophosphorylase: thiE (APORC_0444).
9. Thiamin monophosphate => Thiamin diphosphate. ATP + Thiamin monophosphate <=> ADP + Thiamin diphosphate (R00617, EC 2.7.4.16). Catalysed by thiamine-monophosphate kinase: thiL (APORC_0555).

## Thiamine salvage pathway, HMP/HET => TMP (module M00899, partly present)
1. 5-(2-Hydroxyethyl)-4-methylthiazole => 4-Methyl-5-(2-phosphooxyethyl)thiazole. Reaction R04448. No gene is listed for this step.
2. New starting compound: 4-Amino-5-hydroxymethyl-2-methylpyrimidine => 4-Amino-2-methyl-5-(phosphooxymethyl)pyrimidine. ATP + 4-Amino-5-hydroxymethyl-2-methylpyrimidine <=> ADP + 4-Amino-2-methyl-5-(phosphooxymethyl)pyrimidine (R03471, EC 2.7.1.49). Catalysed by hydroxymethylpyrimidine/phosphomethylpyrimidine kinase: thiD.
3. 4-Amino-2-methyl-5-(phosphooxymethyl)pyrimidine => 4-Amino-5-hydroxymethyl-2-methylpyrimidine diphosphate. Reaction R04509 (thiD), as in step 7 of module M00127.
4. 4-Amino-5-hydroxymethyl-2-methylpyrimidine diphosphate + 4-Methyl-5-(2-phosphooxyethyl)thiazole => Thiamin monophosphate. 4-Amino-5-hydroxymethyl-2-methylpyrimidine diphosphate + 4-Methyl-5-(2-phosphooxyethyl)thiazole <=> Diphosphate + Thiamin monophosphate (R03223, EC 2.5.1.3). Catalysed by thiamine-phosphate pyrophosphorylase: thiE.

## Further reactions
  Thiamin diphosphate => Thiamin triphosphate. Thiamin diphosphate + ADP <=> Thiamin triphosphate + AMP (R11319, EC 2.7.4.3). Catalysed by adenylate kinase: adkII (APORC_0629), adk (APORC_0630).
  D-Glyceraldehyde 3-phosphate + Pyruvate => 1-Deoxy-D-xylulose 5-phosphate. Pyruvate + D-Glyceraldehyde 3-phosphate <=> 1-Deoxy-D-xylulose 5-phosphate + CO2 (R05636, EC 2.2.1.7). Catalysed by 1-deoxy-D-xylulose-5-phosphate synthase: dxs (APORC_1927).
  [Enzyme]-cysteine + L-Cysteine => [Enzyme]-S-sulfanylcysteine. [Enzyme]-cysteine + L-Cysteine <=> [Enzyme]-S-sulfanylcysteine + L-Alanine (R07460, EC 2.8.1.7). Catalysed by cysteine desulfurase: APORC_1127.

## Modules complete in this genome
  Thiamine biosynthesis, prokaryotes, AIR (+ DXP/tyrosine) => TMP/TPP (M00127)
